Cysteine and methionine metabolism in Schaalia meyeri
Subsystem of 52773.3 (emmamglass/PATHGENN), a genome-scale metabolic model of Schaalia meyeri. It holds 18 reactions and 14 genes.
The model file names no subsystems; reactions are grouped by the subsystem or pathway that their identifiers have in BiGG, VMH, KEGG or MetaCyc, so a group may be only a fragment of its pathway.
Gene identifiers with a prefix, such as otr:OTERR_19080, appear to be sequence matches in KEGG and can belong to other species.

1. Serine Acetyltransferase (rxn27109_c), EC 2.3.1.30
   Acetyl-CoA + L-Serine <=> O-Acetyl-L-serine + CoA  (cytosol)
   Genes: otr:OTERR_19080 or amy:ADJ76_04020

2. Cysteine Synthase (rxn32343_c), EC 2.5.1.47, 2.5.1.65
   H2S + O-Acetyl-L-serine => Acetate + L-Cysteine  (cytosol)
   Genes: amy:ADJ76_04015

3. L-Cysteine Hydrogen-Sulfide-Lyase (Deaminating; Pyruvate-Forming) (rxn33352_c), EC 4.1.99.1, 4.4.1.1, 4.4.1.28
   H2O + L-Cysteine => NH3 + Pyruvate + H+ + H2S  (cytosol)
   Genes: amy:ADJ76_04580 or amy:ADJ76_07930

4. L-Cystine L-Cysteine-Lyase (Deaminating) (rxn01735_c), EC 4.4.1.1, 4.4.1.8
   L-Cystine + H2O <=> Thiocysteine + NH3 + Pyruvate  (cytosol)
   Genes: amy:ADJ76_04580 or amy:ADJ76_07930

5. CGT (rxn34671_c), EC 2.6.1.1, 2.6.1.3
   L-Glutamate + Mercaptopyruvate <=> 2-Oxoglutarate + L-Cysteine  (cytosol)
   Genes: amy:ADJ76_06035

6. L-Cysteate:2-oxoglutarate aminotransferase (rxn33740_c), EC 2.6.1.1
   L-Cysteate + 2-Oxoglutarate <=> L-Glutamate + 3-Sulfopyruvate  (cytosol)
   Genes: amy:ADJ76_06035

7. 3-Sulfino-L-Alanine:2-Oxoglutarate Aminotransferase (rxn33295_c), EC 2.6.1.1
   3-Sulfinoalanine + 2-Oxoglutarate <=> 3-Sulfinopyruvate + L-Glutamate  (cytosol)
   Genes: amy:ADJ76_06035

8. (R)-2-hydroxyacid:NAD+ oxidoreductase (rxn04934_c), EC 1.1.1.272, 1.1.1.337
   (2R)-3-Sulfolactate + NAD <=> 3-Sulfopyruvate + NADH + H+  (cytosol)
   Genes: amy:ADJ76_00935

9. Beta-cystathionase (rxn30634_c), EC 4.4.1.8
   (2R)-2-azaniumyl-4-{[(2R)-2-azaniumyl-2-carboxylatoethyl]sulfanyl}butanoate + H2O => Homocysteine + NH3 + Pyruvate  (cytosol)
   Genes: amy:ADJ76_04580 or amy:ADJ76_07930

10. 5-Methyltetrahydropteroyltriglutamate---Homocysteine S-Methyltransferase (rxn35284_c), EC 2.1.1.14
   5-Methyltetrahydropteroyltri-L-glutamate + Homocysteine => Tetrahydropteroyltri-L-glutamate + L-Methionine  (cytosol)
   Genes: gry:D7I44_01340

11. Methionine Adenosyltransferase (rxn28979_c), EC 2.5.1.6
   H2O + ATP + L-Methionine => Phosphate + PPi + S-Adenosyl-L-methionine + H+  (cytosol)
   Genes: amy:ADJ76_03210

12. 3-Mercaptolactate:NAD+ oxidoreductase (rxn02228_c), EC 1.1.1.27
   3-Mercaptolactate + NAD <=> Mercaptopyruvate + NADH + H+  (cytosol)
   Genes: amy:ADJ76_02005

13. L-Serine hydro-lyase (deaminating) (rxn00426_c), EC 4.3.1.17
   L-Serine <=> Dehydroalanine + H2O  (cytosol)
   Genes: amy:ADJ76_07145

14. S-Adenosyl-L-homocysteine homocysteinylribohydrolase (rxn00143_c), EC 3.2.2.9
   H2O + S-Adenosyl-homocysteine <=> S-Ribosylhomocysteine + Adenine  (cytosol)
   Genes: amy:ADJ76_07140

15. 5'-methylthioadenosine nucleosidase (rxn30734_c), EC 3.2.2.16, 3.2.2.9
   H2O + 5-Methylthioadenosine <=> 5-Methylthio-D-ribose + Adenine  (cytosol)
   Genes: amy:ADJ76_07140

16. S-(5-deoxy-D-ribos-5-yl)-L-homocysteine homocysteine-lyase[(4S)-4,5-dihydroxypentan-2,3-dione-forming] (rxn14169_c), EC 4.4.1.21
   S-Ribosylhomocysteine => N-(3-Oxododecanoyl)homoserine lactone + Homocysteine  (cytosol)
   Genes: amy:ADJ76_04680

17. Putrescine Aminopropyltransferase (rxn28988_c), EC 2.5.1.16
   S-Adenosylmethioninamine + Putrescine <=> 5-Methylthioadenosine + Spermidine + H+  (cytosol)
   Genes: parr:EOJ32_18195

18. S-Adenosylmethioninamine:Spermidine 3-Aminopropyltransferase (rxn34576_c), EC 2.5.1.16, 2.5.1.22
   Spermine + H+ + 5-Methylthioadenosine <=> Spermidine + S-Adenosylmethioninamine  (cytosol)
   Genes: parr:EOJ32_18195

Genes: otr:OTERR_19080, amy:ADJ76_04020, amy:ADJ76_04015, amy:ADJ76_03210, amy:ADJ76_04580, amy:ADJ76_07930, amy:ADJ76_04680, amy:ADJ76_02005, parr:EOJ32_18195, amy:ADJ76_00935, gry:D7I44_01340, amy:ADJ76_07145, amy:ADJ76_07140, amy:ADJ76_06035